Organism: Marchantia polymorpha
Source: MapMan bin assignment (MapMan store resource 538)

Genes assigned to this bin (1):
- mapoly0096s0053

MapMan bin: RNA biosynthesis > RNA polymerase II-dependent transcription > transcription co-activation > MEDIATOR complex > tail module > component MED5/MED24/MED33
Identifier: 15.3.4.4.3.3
Parent bin: RNA biosynthesis > RNA polymerase II-dependent transcription > transcription co-activation > MEDIATOR complex > tail module
